Sevir.1G278500 targets
Setaria viridis, PlantRegMap

Method: promoter motif matches that lie in conserved elements or pass the FunTFBS conservation filter

Targets with a functional binding site (FunTFBS) (21):
Sevir.1G296400, Sevir.2G187200, Sevir.6G055900, Sevir.4G238800, Sevir.2G069600, Sevir.3G108400, Sevir.7G242700, Sevir.3G263400, Sevir.4G181000, Sevir.7G231700, Sevir.2G210900, Sevir.2G117700, Sevir.9G050700, Sevir.4G247400, Sevir.4G229900, Sevir.9G191100, Sevir.1G323600, Sevir.2G026000, Sevir.5G367200, Sevir.8G036000, Sevir.1G307800

Targets with a motif in a conserved element (119):
Sevir.1G034500 Sevir.1G067600 Sevir.1G078100 Sevir.1G078200 Sevir.1G083100 Sevir.1G128900 Sevir.1G158300 Sevir.1G162400 Sevir.1G163400 Sevir.1G163700 Sevir.1G163800 Sevir.1G177200 Sevir.1G201400 Sevir.1G207800 Sevir.1G212700 Sevir.1G294200 Sevir.1G305200 Sevir.1G322000 Sevir.1G325700 Sevir.1G335300 Sevir.1G345700 Sevir.1G347300 Sevir.1G379500 Sevir.2G000100 Sevir.2G081400
Sevir.2G083000 Sevir.2G110000 Sevir.2G161300 Sevir.2G175100 Sevir.2G222400 Sevir.2G228400 Sevir.2G255000 Sevir.2G267900 Sevir.2G279600 Sevir.2G334100 Sevir.2G364400 Sevir.2G403100 Sevir.2G434300 Sevir.2G447600 Sevir.3G007200 Sevir.3G007300 Sevir.3G011300 Sevir.3G087200 Sevir.3G114400 Sevir.3G166600 Sevir.3G204100 Sevir.3G206100 Sevir.3G211600 Sevir.3G221500 Sevir.3G236300
Sevir.3G248000 Sevir.3G252800 Sevir.3G300000 Sevir.3G314900 Sevir.3G368300 Sevir.3G385000 Sevir.4G099800 Sevir.4G099900 Sevir.4G129000 Sevir.4G166900 Sevir.4G199000 Sevir.4G237900 Sevir.4G254900 Sevir.5G021000 Sevir.5G027900 Sevir.5G032600 Sevir.5G071400 Sevir.5G161400 Sevir.5G190600 Sevir.5G218500 Sevir.5G228100 Sevir.5G325800 Sevir.5G360700 Sevir.5G404900 Sevir.5G412300
Sevir.5G474300 Sevir.6G034800 Sevir.6G099600 Sevir.6G197300 Sevir.6G203800 Sevir.6G206700 Sevir.6G213300 Sevir.7G010800 Sevir.7G011300 Sevir.7G013700 Sevir.7G069400 Sevir.7G167000 Sevir.7G202700 Sevir.7G206500 Sevir.7G217500 Sevir.7G264400 Sevir.7G286600 Sevir.7G302000 Sevir.7G322800 Sevir.7G337800 Sevir.8G088100 Sevir.8G132900 Sevir.8G144500 Sevir.8G160500 Sevir.8G237100
Sevir.8G237600 Sevir.9G001100 Sevir.9G001200 Sevir.9G053400 Sevir.9G064200 Sevir.9G075900 Sevir.9G094800 Sevir.9G151200 Sevir.9G214300 Sevir.9G222400 Sevir.9G243600 Sevir.9G315400 Sevir.9G348200 Sevir.9G389700 Sevir.9G464800 Sevir.9G464900 Sevir.9G483000 Sevir.9G520300 Sevir.9G559200
